Depp1
Organism: Mus musculus (translated from human by orthology)
Identifier: Q8K2F3
Protein name: Protein DEPP1

Regulation collected from pathway and interaction resources:
Hif1a (Hypoxia-inducible factor 1-alpha) regulates transcription of Depp1 [HTRIdb; PMID 19828020]
Hnf4a (Hepatocyte nuclear factor 4-alpha) induces transcription of Depp1 [ExTRI, NTNU.Curated, PAZAR, DoRothEA confidence D; PMID 17640976]
Binding partners, no direction known: Ccdc85b [HPRD, SPIKE; PMID 16189514]; Foxo6 [KEGG]; Krt15 [HPRD, SPIKE; PMID 16189514, 16713569]; Krt19 [HPRD, SPIKE; PMID 16189514, 16713569]; Plscr1 [HPRD, SPIKE; PMID 16189514, 16713569]; Qki [HPRD, SPIKE; PMID 16713569]; Ushbp1 [HPRD, SPIKE; PMID 16189514, 16713569]